Organism: Rhabdonatronobacter sediminivivens. Proteins placed by automatic annotation (unreviewed entries).

Sub-pathway: dimethylallyl diphosphate from (2E)-4-hydroxy-3-methylbutenyl diphosphate
Step 1 of 1: 4-hydroxy-3-methylbut-2-enyl diphosphate reductase (EC 1.17.7.4). Genes: ispH (HUK65_04275, A0A7Z0KX90)
  dimethylallyl diphosphate + 2 oxidized [2Fe-2S]-[ferredoxin] + H2O = (2E)-4-hydroxy-3-methylbut-2-enyl diphosphate + 2 reduced [2Fe-2S]-[ferredoxin] + 2 H(+) [RHEA:24825]
  isopentenyl diphosphate + 2 oxidized [2Fe-2S]-[ferredoxin] + H2O = (2E)-4-hydroxy-3-methylbut-2-enyl diphosphate + 2 reduced [2Fe-2S]-[ferredoxin] + 2 H(+) [RHEA:24488]

Sub-pathway: dimethylallyl diphosphate from isopentenyl diphosphate
Step 1 of 1: isopentenyl-diphosphate Delta-isomerase (EC 5.3.3.2). Genes: idi (HUK65_00400, A0A7Z0KW01)
  isopentenyl diphosphate = dimethylallyl diphosphate [RHEA:23284]

Pathway: dimethylallyl diphosphate biosynthesis (isoprenoid biosynthesis) in Rhabdonatronobacter sediminivivens.
